Alternate Carbon Metabolism in Flavobacterium marinum CGMCC 1 10825
Subsystem of EMBL GEMs Flavobacterium marinum CGMCC 1 10825, a genome-scale metabolic model of Flavobacterium marinum CGMCC 1 10825. It holds 31 reactions and 25 genes.
The model file names no subsystems; reactions are grouped by the subsystem or pathway that their identifiers have in BiGG, VMH, KEGG or MetaCyc, so a group may be only a fragment of its pathway.

- D-Ribulose 5-phosphate <=> D-Arabinose 5-phosphate in the cytosol. Arabinose-5-phosphate isomerase (EC 5.3.1.13), encoded by WP_091095062.1.
- N-acetylmuramate 6-phosphate + H2O => N-Acetyl-D-glucosamine 6-phosphate + D-Lactate in the cytosol. N-acetylmuramate 6-phosphate hydrolase (EC 4.2.1.126), encoded by WP_091101739.1.
- Allantoate + 2 H+ + 2 H2O => CO2 + 2 Ammonium + (-)-Ureidoglycolate in the cytosol. Allantoate amidohydrolase (EC 3.5.3.9), no gene assigned.
- D Arabinose <=> D-Ribulose in the cytosol. L-fucose isomerase (EC 5.3.1.3), encoded by WP_091095124.1.
- D-tartrate => H2O + Oxaloacetate in the cytosol. D(-)-tartrate dehydratase (EC 4.2.1.81), encoded by WP_091098834.1.
- H2O + Oxaloacetate + Propanoyl-CoA => 2-Methylcitrate + CoA + H+ in the cytosol. 2-methylcitrate synthase (EC 2.3.3.5), no gene assigned.
- 2-Methylcitrate => Cis-2-Methylaconitate + H2O in the cytosol. 2-methylcitrate dehydratase (EC 4.2.1.79), no gene assigned.
- Cis-2-Methylaconitate + H2O <=> Methylisocitrate in the cytosol. 2-methylisocitrate dehydratase (EC 4.2.1.99), encoded by WP_091096343.1 or WP_091096620.1.
- Methylisocitrate <=> Pyruvate + Succinate in the cytosol. Methylisocitrate lyase (EC 4.1.3.30), no gene assigned.
- Propanoyl-CoA + Succinate => Propionate (n-C3:0) + Succinyl-CoA in the cytosol. Propanoyl-CoA: succinate CoA-transferase (EC 2.8.3.1), encoded by WP_091099083.1.
- ATP + CoA + Propionate (n-C3:0) => ADP + Phosphate + Propanoyl-CoA in the cytosol. Acetate-CoA ligase (ADP-forming) (EC 6.2.1.13), encoded by WP_091097871.1.
- 2-Oxobutanoate + CoA + Ferredoxin (oxidized form 4:2) <=> CO2 + H+ + Propanoyl-CoA + Ferredoxin (reduced form 4:2) in the cytosol. Pyruvate synthase, no gene assigned.
- (S)-3-Methyl-2-oxopentanoate + CoA + Ferredoxin (oxidized form 4:2) <=> CO2 + H+ + 2-Methylbutanoyl-CoA + Ferredoxin (reduced form 4:2) in the cytosol. 3-methyl-2-oxopentanoate dehydrogenase (ferredoxin), no gene assigned.
- Succinyl-CoA => (S)-Methylmalonyl-CoA in the cytosol. Methylmalonyl-CoA mutase, encoded by WP_091098323.1.
- H+ + (S)-Methylmalonyl-CoA => CO2 + Propanoyl-CoA in the cytosol. Methylmalonyl-CoA decarboxylase (EC 4.1.1.9), no gene assigned.
- (R)-Methylmalonyl-CoA <=> (S)-Methylmalonyl-CoA in the cytosol. Methylmalonyl-CoA epimerase (EC 5.1.99.1), encoded by WP_091098956.1.
- Succinyl-CoA => (R)-Methylmalonyl-CoA in the cytosol. Methylmalonyl-CoA mutase (EC 5.4.99.2), encoded by WP_091098323.1.
- Glycerol 3-phosphate + NADP+ <=> Dihydroxyacetone phosphate + H+ + NADPH in the cytosol. Glycerol-3-phosphate dehydrogenase (NADP) (EC 1.1.1.94), encoded by WP_091095940.1.
- Dihydroxyacetone phosphate + H2O => Dihydroxyacetone + Phosphate in the cytosol. Alkaline phosphatase (EC 3.1.3.2), encoded by WP_091097165.1.
- D-Tagatose 1,6-biphosphate <=> Dihydroxyacetone phosphate + Glyceraldehyde 3-phosphate in the cytosol. Tagatose-bisphosphate aldolase (EC 4.1.2.40), no gene assigned.
- Galactitol 1-phosphate + NAD+ <=> H+ + NADH + D-Tagatose 6-phosphate in the cytosol. Galactitol-1-phosphate dehydrogenase (EC 1.1.1.251, 1.1.1.), no gene assigned.
- ATP + D-Tagatose 6-phosphate => ADP + H+ + D-Tagatose 1,6-biphosphate in the cytosol. Phosphofructokinase (EC 2.7.1.56), encoded by WP_091097109.1.
- H+ + Hydroxypyruvate + NADH => (R)-Glycerate + NAD+ in the cytosol. Hydroxypyruvate reductase (NADH) (EC 1.1.1.81), encoded by WP_091098062.1.
- D-Glucose 1-phosphate <=> D-Glucose 6-phosphate in the cytosol. Phosphoglucomutase (EC 5.4.2.5), encoded by WP_091096985.1 or WP_091097889.1.
- D-Mannose 1-phosphate <=> D-Mannose 6-phosphate in the cytosol. Phosphomannomutase (EC 5.4.2.8), encoded by WP_091095440.1 or WP_091099832.1.
- D-Mannose 6-phosphate <=> D-Fructose 6-phosphate in the cytosol. Mannose-6-phosphate isomerase (EC 5.3.1.8), encoded by WP_091095364.1 or WP_091095616.1.
- 2-Deoxy-D-ribose 1-phosphate <=> 2-Deoxy-D-ribose 5-phosphate in the cytosol. Phosphopentomutase 2 (deoxyribose) (EC 5.4.2.7), no gene assigned.
- 2-Deoxy-D-ribose 5-phosphate => Acetaldehyde + Glyceraldehyde 3-phosphate in the cytosol. Deoxyribose-phosphate aldolase (EC 4.1.2.4), encoded by WP_091095256.1.
- Acetaldehyde + H2O + NAD+ => Acetate + 2 H+ + NADH in the cytosol. Aldehyde dehydrogenase (acetaldehyde, NAD) (EC 1.2.1.5), encoded by WP_091096011.1.
- ATP + D-Ribose => ADP + H+ + Alpha-D-Ribose 5-phosphate in the cytosol. Ribokinase (EC 2.7.1.15), no gene assigned.
- UDPglucose <=> UDPgalactose in the cytosol. UDPglucose 4-epimerase (EC 5.1.3.2), encoded by WP_091095066.1 or WP_091095595.1 or WP_091100663.1.